Citrate cycle (TCA cycle) - Bifidobacterium adolescentis ATCC 15703
KEGG pathway bad00020
Organism: Bifidobacterium adolescentis ATCC 15703 (Prokaryotes > Bacteria > Actinomycetota > Bifidobacterium)
The steps and any description are KEGG's general ones. This genome's genes are matched to them by orthology.
Class: Metabolism > Carbohydrate metabolism

The citrate cycle (TCA cycle, Krebs cycle) is an important aerobic pathway for the final steps of the oxidation of carbohydrates and fatty acids. The cycle starts with acetyl-CoA, the activated form of acetate, derived from glycolysis and pyruvate oxidation for carbohydrates and from beta oxidation of fatty acids. The two-carbon acetyl group in acetyl-CoA is transferred to the four-carbon compound of oxaloacetate to form the six-carbon compound of citrate. In a series of reactions two carbons in citrate are oxidized to CO2 and the reaction pathway supplies NADH for use in the oxidative phosphorylation and other metabolic processes. The pathway also supplies important precursor metabolites including 2-oxoglutarate. At the end of the cycle the remaining four-carbon part is transformed back to oxaloacetate. According to the genome sequence data, many organisms seem to lack genes for the full cycle, but contain genes for specific segments.

Citrate cycle, first carbon oxidation, oxaloacetate => 2-oxoglutarate (module M00010, complete in this genome):
1. Oxaloacetate + Acetyl-CoA <=> Citrate. Citrate + CoA <=> Acetyl-CoA + H2O + Oxaloacetate (R00351, EC 2.3.3.1). Catalysed by citrate synthase: gltA2 (BAD_0460).
2. Citrate <=> Isocitrate. Citrate <=> cis-Aconitate + H2O (R01325, EC 4.2.1.3). Catalysed by aconitate hydratase: acn (BAD_1052). Then: Isocitrate <=> cis-Aconitate + H2O (R01900, EC 4.2.1.3). Catalysed by aconitate hydratase: acn. Alternatively: Citrate <=> Isocitrate (R01324, EC 4.2.1.3). Catalysed by aconitate hydratase: acn.
3. Isocitrate => 2-Oxoglutarate. Isocitrate + NADP+ <=> Oxalosuccinate + NADPH + H+ (R01899, EC 1.1.1.42). Catalysed by isocitrate dehydrogenase: icd1 (BAD_0776). Then: Oxalosuccinate <=> 2-Oxoglutarate + CO2 (R00268, EC 1.1.1.42). Catalysed by isocitrate dehydrogenase: icd1. Alternatively: Isocitrate + NADP+ <=> 2-Oxoglutarate + CO2 + NADPH + H+ (R00267, EC 1.1.1.42). Catalysed by isocitrate dehydrogenase: icd1.

Citrate cycle (TCA cycle, Krebs cycle) (module M00009, partly present):
1. Acetyl-CoA + Oxaloacetate <=> Citrate. Reaction R00351 (gltA2), as in step 1 of module M00010.
2. Citrate <=> Isocitrate. Reaction R01325 (acn), as in step 2 of module M00010. Then: Reaction R01900 (acn), as in step 2 of module M00010. Alternatively: Reaction R01324 (acn), as in step 2 of module M00010.
3. Isocitrate => 2-Oxoglutarate. Reaction R01899 (icd1), as in step 3 of module M00010. Then: Reaction R00268 (icd1), as in step 3 of module M00010. Alternatively: Reaction R00267 (icd1), as in step 3 of module M00010.
4. 2-Oxoglutarate + Enzyme N6-(lipoyl)lysine => [Dihydrolipoyllysine-residue succinyltransferase] S-succinyldihydrolipoyllysine. Reaction R00621 then R03316 or R01700. No gene is listed for this step.
5. [Dihydrolipoyllysine-residue succinyltransferase] S-succinyldihydrolipoyllysine <=> Succinyl-CoA + Enzyme N6-(dihydrolipoyl)lysine. Reaction R02570. No gene is listed for this step.
6. Enzyme N6-(dihydrolipoyl)lysine <=> Enzyme N6-(lipoyl)lysine. Enzyme N6-(dihydrolipoyl)lysine + NAD+ <=> Enzyme N6-(lipoyl)lysine + NADH + H+ (R07618, EC 1.8.1.4). Catalysed by dihydrolipoyl dehydrogenase: pdhD (BAD_0945).
7. Succinyl-CoA <=> Succinate. ATP + Succinate + CoA <=> ADP + Orthophosphate + Succinyl-CoA (R00405, EC 6.2.1.5). Catalysed by succinyl-CoA synthetase alpha subunit: sucD (BAD_0809); succinyl-CoA synthetase beta subunit: sucC (BAD_0808).
8. Succinate <=> Fumarate. Quinone + Succinate <=> Hydroquinone + Fumarate (R02164, EC 1.3.5.1). Catalysed by succinate dehydrogenase flavoprotein subunit: sdhA (BAD_0593); succinate dehydrogenase iron-sulfur subunit: BAD_0592.
9. Fumarate <=> (S)-Malate. Reaction R01082. No gene is listed for this step.
10. (S)-Malate => Oxaloacetate. Reaction R00342 or R00361. No gene is listed for this step.

Modules complete in this genome:
Citrate cycle, first carbon oxidation, oxaloacetate => 2-oxoglutarate (M00010)
